# Carotenoid biosynthesis - Planococcus sp. Y42
KEGG pathway pmar00906
Organism: Planococcus sp. Y42 (Prokaryotes > Bacteria > Bacilli > Planococcus)
Projected from a reference pathway through KEGG orthologs, so not all of it need apply to this organism.
Class: Metabolism > Metabolism of terpenoids and polyketides

Staphyloxanthin biosynthesis, bacteria, farnesyl-PP => staphyloxanthin (module M01038, partly present)
(1) trans,trans-Farnesyl diphosphate => Presqualene diphosphate. Reaction R00702. No gene is listed for this step.
(2) Presqualene diphosphate => 4,4'-Diapophytoene. Reaction R09793. No gene is listed for this step.
(3) 4,4'-Diapophytoene => 4,4'-Diaponeurosporene. 4,4'-Diapophytoene + 3 FAD <=> 4,4'-Diaponeurosporene + 3 FADH2 (R07653, EC 1.3.8.2). Catalysed by 4,4'-diapophytoene desaturase: B0X71_04050.
(4) 4,4'-Diaponeurosporene => 4,4'-Diaponeurosporen-4-al. 4,4'-Diaponeurosporene + 2 Reduced acceptor + 2 Oxygen <=> 4,4'-Diaponeurosporen-4-al + 2 Acceptor + 3 H2O (R09727, EC 1.14.99.44). Catalysed by diapolycopene oxygenase: B0X71_03860.
(5) 4,4'-Diaponeurosporen-4-al => 4,4'-Diaponeurosporenic acid. 4,4'-Diaponeurosporen-4-al + Reduced acceptor + Oxygen <=> 4,4'-Diaponeurosporenic acid + Acceptor + H2O (R09728, EC 1.2.99.-). Catalysed by diapolycopene oxygenase: B0X71_03860.
(6) 4,4'-Diaponeurosporenic acid <=> Glucosyl-4,4'-diaponeurosporenoate (R07655, EC 2.4.1.-). Catalysed by 4,4'-diaponeurosporenoate glycosyltransferase: B0X71_03875.
(7) Glucosyl-4,4'-diaponeurosporenoate <=> Staphyloxanthin (R07656, EC 2.3.1.-). Catalysed by glycosyl-4,4'-diaponeurosporenoate acyltransferase: B0X71_03865, B0X71_00795.

Further reactions
  15-cis-Phytoene => all-trans-Phytofluene. 15-cis-Phytoene + Acceptor <=> all-trans-Phytofluene + Reduced acceptor (R09692, EC 1.3.99.28, 1.3.99.29, 1.3.99.31). Catalysed by phytoene desaturase: B0X71_03870.
  all-trans-Phytofluene => all-trans-zeta-Carotene. all-trans-Phytofluene + Acceptor <=> all-trans-zeta-Carotene + Reduced acceptor (R04787, EC 1.3.99.28, 1.3.99.29, 1.3.99.31). Catalysed by phytoene desaturase: B0X71_03870.
  all-trans-zeta-Carotene => all-trans-Neurosporene. all-trans-zeta-Carotene + Reduced acceptor + Oxygen <=> all-trans-Neurosporene + 2 H2O + Acceptor (R04798, EC 1.3.99.26, 1.3.99.28, 1.3.99.31). Catalysed by phytoene desaturase: B0X71_03870.
  all-trans-Neurosporene => Lycopene. all-trans-Neurosporene + Reduced acceptor + Oxygen <=> Lycopene + Acceptor + 2 H2O (R04800, EC 1.3.99.26, 1.3.99.31). Catalysed by phytoene desaturase: B0X71_03870.
  4,4'-Diaponeurosporene => 4,4'-Diaponeurosporenic acid. 4,4'-Diaponeurosporene + 3 Reduced acceptor + 3 Oxygen <=> 4,4'-Diaponeurosporenic acid + 3 Acceptor + 4 H2O (R07654). Catalysed by diapolycopene oxygenase: B0X71_03860.
  4,4'-Diaponeurosporene => 4,4'-Diapolycopene. 4,4'-Diaponeurosporene + FAD <=> 4,4'-Diapolycopene + FADH2 (R09746, EC 1.3.8.2). Catalysed by 4,4'-diapophytoene desaturase: B0X71_04050.
  4,4'-Diapolycopene => 4,4'-Diapolycopenedial. 4,4'-Diapolycopene + 4 Reduced acceptor + 4 Oxygen <=> 4,4'-Diapolycopenedial + 4 Acceptor + 6 H2O (R09671, EC 1.14.99.44). Catalysed by diapolycopene oxygenase: B0X71_03860.
